# Nutrient uptake > metal homeostasis > iron > chelation-based strategy uptake > phytosiderophore biosynthesis > nicotianamine synthase

Organism: Utricularia gibba
Source: MapMan bin assignment (PLAZA 5.0)

Genes assigned to this bin (1):
- unitig_46.g18367

Identifier: 25.4.2.2.1.1
Parent bin: Nutrient uptake > metal homeostasis > iron > chelation-based strategy uptake > phytosiderophore biosynthesis
